Path2Models BMID000000141346: Ether lipid metabolism
Organism: Oryza sativa subsp. japonica
11 reactions and 23 genes.
The model assigns no subsystems; reactions are grouped by the KEGG pathway of their KEGG reaction, so a group may be only a fragment of its pathway. Arrows are two-way because the pipeline did not curate directions.

reaction | equation | compartment | EC | gene rule | PMID
Plasmanylcholine 2-acylhydrolase | 1-alkyl-sn-glycero-3-phosphocholine + fatty acid anion <=> 2-acyl-1-alkyl-sn-glycero-3-phosphocholine + H2O | intracellular | 3.1.1.4 | LOC4327023 or LOC4333862 or LOC4334536 or LOC4338527 or LOC4342043 | -
Acyl-CoA:1-alkyl-sn-glycero-3-phosphocholine O-acyltransferase | 1-alkyl-sn-glycero-3-phosphocholine + acyl-CoA <=> CoA + 2-acyl-1-alkyl-sn-glycero-3-phosphocholine | intracellular | 2.3.1.23, 2.3.1.63 | LOC4338527 or LOC4342043 or LOC4327023 or LOC4333862 or LOC4334536 | -
Acetyl-CoA:1-alkyl-sn-glycero-3-phosphocholine 2-O-acetyltransferase | 1-alkyl-sn-glycero-3-phosphocholine + acetyl-CoA(4-) <=> CoA + 1-alkyl-2-acetyl-sn-glycero-3-phosphocholine | intracellular | 2.3.1.67 | LOC4330302 or LOC4338527 or LOC4342043 | -
1-Alkyl-2-acetyl-sn-glycero-3-phosphocholine acetohydrolase | H(+) + 1-alkyl-sn-glycero-3-phosphocholine + acetate <=> 1-alkyl-2-acetyl-sn-glycero-3-phosphocholine + H2O | intracellular | 3.1.1.47 | LOC4330302 or LOC4338527 or LOC4342043 | -
1-Alkyl-2-acyl-sn-glycero-3-phosphate phosphohydrolase | H2O + 2-Acyl-1-alkyl-sn-glycero-3-phosphate <=> 2 H(+) + phosphate + 1-alkyl-2-acyl-sn-glycerol | intracellular | 3.1.3.4 | LOC4350917 | -
CDPethanolamine:1-alkyl-2-acylglycerol ethanolaminephosphotransferase | CDP-ethanolamine(1-) + 1-alkyl-2-acyl-sn-glycerol <=> CMP + 1-alkyl-2-acyl-sn-glycero-3-phosphoethanolamine | intracellular | 2.7.8.1 | LOC4328107 | -
Plasmenylethanolamine 2-acylhydrolase | 1-(alk-1-enyl)-sn-glycero-3-phosphoethanolamine + fatty acid anion <=> 1-(alk-1-enyl)-2-acyl-sn-glycero-3-phosphoethanolamine + H2O | intracellular | 3.1.1.4 | LOC4327023 or LOC4333862 or LOC4334536 | -
R07384 | H(+) + 1-(alk-1-enyl)-2-acyl-sn-glycero-3-phosphoethanolamine + CMP <=> 1-O-(alk-1-enyl)-2-O-acylglycerol + CDP-ethanolamine(1-) | intracellular | 2.7.8.1 | LOC4328107 or LOC4325407 or LOC4326465 or LOC4334641 or LOC4334815 | -
Plasmenylethanolamine ethanolamine phosphohydrolase | H(+) + phosphoethanolamine + 1-O-(alk-1-enyl)-2-O-acylglycerol <=> 1-(alk-1-enyl)-2-acyl-sn-glycero-3-phosphoethanolamine + H2O | intracellular | 3.1.4.3 | LOC4325407 or LOC4326465 or LOC4334641 or LOC4334815 or LOC4328107 | -
R07385 | H(+) + 1-(alk-1-enyl)-2-acyl-sn-glycero-3-phosphoethanolamine + H2O <=> ethanolamine + 2-Acyl-1-(1-alkenyl)-sn-glycero-3-phosphate | intracellular | 3.1.4.4 | LOC4327647 or LOC4331421 or LOC4337942 or LOC4341467 or LOC4341468 or LOC4341469 or LOC4341683 or LOC4342872 or LOC4347089 or LOC4347745 or LOC4349161 | -
Acyl-CoA:1-alkenylglycerophosphoethanolamine O-acyltransferase | CoA + 1-(alk-1-enyl)-2-acyl-sn-glycero-3-phosphoethanolamine <=> acyl-CoA + 1-(alk-1-enyl)-sn-glycero-3-phosphoethanolamine | intracellular | 2.3.1.121 | LOC4327023 or LOC4333862 or LOC4334536 | -